Gluconeogenesis in Pelobium manganitolerans

Class: Carbohydrate biosynthesis. Proteins placed by automatic annotation (unreviewed entries).

Member: glucose-6-phosphate isomerase (EC 5.3.1.9). Genes: pgi (BCY91_03290, A0A419S771)
  alpha-D-glucose 6-phosphate = beta-D-fructose 6-phosphate [RHEA:11816]
Member: triose-phosphate isomerase (EC 5.3.1.1). Genes: tpiA (BCY91_04645, A0A419S5Q0)
  D-glyceraldehyde 3-phosphate = dihydroxyacetone phosphate [RHEA:18585]
